Organism: Paraburkholderia susongensis. Proteins placed by automatic annotation (unreviewed entries).

Member: gamma-glutamyltransferase (EC 2.3.2.2); glutathione gamma-glutamate hydrolase (EC 3.4.19.13). Genes: SAMN06265784_101674 (A0A1X7IGL8)
  an N-terminal (5-L-glutamyl)-[peptide] + an alpha-amino acid = 5-L-glutamyl amino acid + an N-terminal L-alpha-aminoacyl-[peptide] [RHEA:23904]
  glutathione + H2O = L-cysteinylglycine + L-glutamate [RHEA:28807]
  an S-substituted glutathione + H2O = an S-substituted L-cysteinylglycine + L-glutamate [RHEA:59468]
Member: glutathione gamma-glutamate hydrolase (EC 3.4.19.13); gamma-glutamyltransferase (EC 2.3.2.2). Genes: SAMN06265784_102685 (A0A1X7JJ85)
  glutathione + H2O = L-cysteinylglycine + L-glutamate [RHEA:28807]
  an S-substituted glutathione + H2O = an S-substituted L-cysteinylglycine + L-glutamate [RHEA:59468]
  an N-terminal (5-L-glutamyl)-[peptide] + an alpha-amino acid = 5-L-glutamyl amino acid + an N-terminal L-alpha-aminoacyl-[peptide] [RHEA:23904]
Member: glutathione gamma-glutamate hydrolase (EC 3.4.19.13); gamma-glutamyltransferase (EC 2.3.2.2). Genes: SAMN06265784_10998 (A0A1X7LTB5)
  an S-substituted glutathione + H2O = an S-substituted L-cysteinylglycine + L-glutamate [RHEA:59468]
  an N-terminal (5-L-glutamyl)-[peptide] + an alpha-amino acid = 5-L-glutamyl amino acid + an N-terminal L-alpha-aminoacyl-[peptide] [RHEA:23904]
  glutathione + H2O = L-cysteinylglycine + L-glutamate [RHEA:28807]

Pathway: glutathione metabolism (sulfur metabolism) in Paraburkholderia susongensis.
